Organism: Asaia bogorensis NBRC 16594, genome GCF_001547995.1 (Alphaproteobacteria); 1 of 2 orthologous groups of one pathway present.

- AsnB, Asparagine synthetase B (glutamine-hydrolyzing) (COG0367; EC 6.3.5.4): Asbog_RS08400 (WP_062164789.1, 579 aa)
  L-aspartate + L-glutamine + ATP + H2O = L-asparagine + L-glutamate + AMP + diphosphate + H(+)
Not found in this genome: AsnA (COG2502)

Pathway or system: Asparagine biosynthesis.
